Organism: Pseudomonas fluorescens SBW25
Source: PFLU216595Cyc 22.5 (computationally predicted pathway/genome database)

Reaction steps:
1. CMP-3-deoxy-β-D-manno-octulosonate + lipid IVA => α-Kdo-(2→6)-lipid IVA + CMP + H+ (EC 2.4.99.12)
   enzyme: 3-deoxy-D-manno-octulosonic acid transferase, encoded by PFLU_RS02420
2. CMP-3-deoxy-β-D-manno-octulosonate + α-Kdo-(2→6)-lipid IVA => α-Kdo-(2->4)-α-Kdo-(2->6)-lipid IVA + CMP + H+ (EC 2.4.99.13)
   enzyme: KDO transferase, encoded by PFLU_RS02420; evidence: computational, PMID 15189570

Genes (1): PFLU_RS02420

Pathway name: Kdo transfer to lipid IVA I

Identifier: KDOSYN-PWY
Pathway class: Kdo Transfer to Lipid IVA
Part of: superpathway of lipopolysaccharide biosynthesis; superpathway of (Kdo)2-lipid A biosynthesis
Linked pathways: α-Kdo-(2->4)-α-Kdo-(2->6)-lipid IVA -> (Kdo)2-lipid A biosynthesis I; lipid IVA -> lipid IVA biosynthesis; lipid A disaccharide -> lipid IVA biosynthesis; CMP-3-deoxy-β-D-manno-octulosonate -> CMP-3-deoxy-D-manno-octulosonate biosynthesis
Evidence: computational
